Cysteine Metabolism in Demequina aestuarii NBRC 106260
Subsystem of EMBL GEMs Demequina aestuarii NBRC 106260, a genome-scale metabolic model of Demequina aestuarii NBRC 106260. It holds 11 reactions and 12 genes.
The model file names no subsystems; reactions are grouped by the subsystem or pathway that their identifiers have in BiGG, VMH, KEGG or MetaCyc, so a group may be only a fragment of its pathway.

- Cys-Gly + H2O → L-Cysteine + Glycine in the cytosol. Alanyl aminopeptidase (cys-gly) (EC 3.4.13.18), encoded by WP_062133338.1 or WP_062133390.1 or WP_062135412.1.
- O-Acetyl-L-serine + Reduced thioredoxin + Thiosulfate ⇌ Acetate + L-Cysteine + H+ + Sulfite + Oxidized thioredoxin in the cytosol. Cysteine synthase  Thiosulfate (EC 2.5.1.47, 2.5.1.49, 4.2.99.8), encoded by WP_062135369.1.
- L-Cysteine → L-Alanine + Sulfur in the cytosol. Cysteine desulfurase, encoded by WP_062133390.1.
- ATP + GTP + H2O + Sulfate → Adenosine 5'-phosphosulfate + GDP + Phosphate + Diphosphate in the cytosol. Sulfate adenyltransferase (EC 2.7.7.4), encoded by WP_062131482.1 or (WP_062131351.1 and WP_084631104.1).
- Adenosine 5'-phosphosulfate + ATP → ADP + H+ + 3'-Phosphoadenylyl sulfate in the cytosol. Adenylyl-sulfate kinase (EC 2.7.1.25), encoded by WP_062133896.1 or (WP_062131351.1 and WP_084631104.1).
- 3'-Phosphoadenylyl sulfate + Reduced thioredoxin → 2 H+ + Adenosine 3',5'-bisphosphate + Sulfite + Oxidized thioredoxin in the cytosol. Phosphoadenylyl-sulfate reductase (thioredoxin) (EC 1.8.4.8), encoded by WP_062135530.1 or WP_062136649.1.
- H2O + Adenosine 3',5'-bisphosphate → AMP + Phosphate in the cytosol. 3',5'-bisphosphate nucleotidase (EC 3.1.3.7), no gene assigned.
- Acetyl-CoA + L-Serine ⇌ O-Acetyl-L-serine + CoA in the cytosol. Serine O-acetyltransferase (EC 2.3.1.30), encoded by WP_084631655.1.
- O-Acetyl-L-serine + Hydrogen sulfide → Acetate + L-Cysteine + H+ in the cytosol. Cysteine synthase (EC 2.5.1.65), encoded by WP_062135369.1.
- O-Acetyl-L-serine + Hydrogen sulfide → Acetate + L-Cysteine in the cytosol. Cysteine synthase (EC 2.5.1.47, 2.5.1.65), encoded by WP_062135369.1.
- O-Acetyl-L-serine + Thiosulfate → Acetate + S-Sulfo-L-cysteine in the cytosol. O-acetyl-L-serine sulfhydrylase (EC 2.5.1.47), encoded by WP_062135369.1 or WP_062137939.1.